RNA biosynthesis > RNA polymerase II-dependent transcription > transcription initiation > TFIIh basal transcription factor complex > core module
Solanum tuberosum, MapMan bin assignment (PLAZA 5.0)

Identifier: 15.3.3.5.1
Parent bin: RNA biosynthesis > RNA polymerase II-dependent transcription > transcription initiation > TFIIh basal transcription factor complex
Child terms with annotated genes: RNA biosynthesis > RNA polymerase II-dependent transcription > transcription initiation > TFIIh basal transcription factor complex > core module > component SSL1 (1); RNA biosynthesis > RNA polymerase II-dependent transcription > transcription initiation > TFIIh basal transcription factor complex > core module > component SSL2/XPB (2); RNA biosynthesis > RNA polymerase II-dependent transcription > transcription initiation > TFIIh basal transcription factor complex > core module > component TFB2 (1); RNA biosynthesis > RNA polymerase II-dependent transcription > transcription initiation > TFIIh basal transcription factor complex > core module > component TFB4 (1); RNA biosynthesis > RNA polymerase II-dependent transcription > transcription initiation > TFIIh basal transcription factor complex > core module > component TFB5 (2)

RNA biosynthesis > RNA polymerase II-dependent transcription > transcription initiation > TFIIh basal transcription factor complex > core module > component SSL1 (1):
PGSC0003DMG401027913

RNA biosynthesis > RNA polymerase II-dependent transcription > transcription initiation > TFIIh basal transcription factor complex > core module > component SSL2/XPB (2):
PGSC0003DMG400012332, LOC102592877

RNA biosynthesis > RNA polymerase II-dependent transcription > transcription initiation > TFIIh basal transcription factor complex > core module > component TFB2 (1):
PGSC0003DMG400022441

RNA biosynthesis > RNA polymerase II-dependent transcription > transcription initiation > TFIIh basal transcription factor complex > core module > component TFB4 (1):
- LOC102595318 (general transcription factor IIH subunit 3)

RNA biosynthesis > RNA polymerase II-dependent transcription > transcription initiation > TFIIh basal transcription factor complex > core module > component TFB5 (2):
LOC102604697, PGSC0003DMG400019087
